Organism: Caldimonas brevitalea DSM 7029, genome GCF_001017435.1 (Betaproteobacteria); 12 of 12 orthologous groups of one pathway present.

- MetL1, Aspartate kinase (COG0527; EC 2.7.2.4): AAW51_RS09915 (WP_047194488.1, 422 aa)
  L-aspartate + ATP = 4-phospho-L-aspartate + ADP
- Asd, Aspartate-semialdehyde dehydrogenase (COG0136; EC 1.2.1.11): AAW51_RS07930 (WP_047194174.1, 377 aa)
  L-aspartate 4-semialdehyde + phosphate + NADP(+) = 4-phospho-L-aspartate + NADPH + H(+)
- DapA, 4-hydroxy-tetrahydrodipicolinate synthase (COG0329; EC 4.3.3.7): AAW51_RS08480 (WP_047194250.1, 293 aa), AAW51_RS21905 (WP_083438728.1, 304 aa)
  L-aspartate 4-semialdehyde + pyruvate = (2S,4S)-4-hydroxy-2,3,4,5-tetrahydrodipicolinate + H2O + H(+)
- DapB, 4-hydroxy-tetrahydrodipicolinate reductase (COG0289; EC 1.17.1.8): AAW51_RS01410 (WP_047193199.1, 267 aa)
  (1) (S)-2,3,4,5-tetrahydrodipicolinate + NAD(+) + H2O = (2S,4S)-4-hydroxy-2,3,4,5-tetrahydrodipicolinate + NADH + H(+). (2) (S)-2,3,4,5-tetrahydrodipicolinate + NADP(+) + H2O = (2S,4S)-4-hydroxy-2,3,4,5-tetrahydrodipicolinate + NADPH + H(+)
- DapD, Tetrahydrodipicolinate N-succinyltransferase (COG2171; EC 2.3.1.117): AAW51_RS12845 (WP_047194932.1, 273 aa)
  (S)-2,3,4,5-tetrahydrodipicolinate + succinyl-CoA + H2O = (S)-2-succinylamino-6-oxoheptanedioate + CoA
- AbgB, N-acetyldiaminopimelate deacetylase (COG1473; EC 3.5.1.47): AAW51_RS04930 (WP_047193705.1, 397 aa), AAW51_RS20410 (WP_047196076.1, 398 aa), AAW51_RS23800 (WP_047196606.1, 410 aa)
  N-acetyl-(2S,6S)-2,6-diaminopimelate + H2O = (2S,6S)-2,6-diaminopimelate + acetate
- DapF, Diaminopimelate epimerase (COG0253; EC 5.1.1.7): AAW51_RS04720 (WP_047193671.1, 283 aa)
  (2S,6S)-2,6-diaminopimelate = meso-2,6-diaminopimelate
- LysA, Diaminopimelate decarboxylase (COG0019; EC 4.1.1.20): AAW51_RS04740 (WP_047193675.1, 422 aa)
  meso-2,6-diaminopimelate + H(+) = L-lysine + CO2
- ARO8, 2-aminoadipate aminotransferase (COG1167; EC 2.6.1.39): AAW51_RS20595 (WP_047196105.1, 444 aa), AAW51_RS25090 (WP_047196809.1, 409 aa), AAW51_RS25105 (WP_047196812.1, 482 aa), AAW51_RS25430 (WP_047196857.1, 487 aa), AAW51_RS26660 (WP_169788093.1, 514 aa)
  L-2-aminoadipate + 2-oxoglutarate = 2-oxoadipate + L-glutamate
- LysX, LysW-2-aminoadipate ligase (COG0189; EC 6.3.2.43): AAW51_RS25120 (WP_238947692.1, 318 aa)
  [amino-group carrier protein]-C-terminal-L-glutamate + L-2-aminoadipate + ATP = [amino-group carrier protein]-C-terminal-N-(1,4-dicarboxybutan-1-yl)-L-glutamine + ADP + phosphate + H(+)
- Lys2b, 2-aminoadipate reductase (COG3320; EC 1.2.1.31): AAW51_RS03230 (WP_047193461.1, 386 aa), AAW51_RS11710 (WP_083438237.1, 694 aa)
  (1) (S)-2-amino-6-oxohexanoate + NADP(+) + H2O = L-2-aminoadipate + NADPH + 2 H(+). (2) (S)-2-amino-6-oxohexanoate + NAD(+) + H2O = L-2-aminoadipate + NADH + 2 H(+)
- Saccharopine reductase, EC 1.5.1.10 (COG1748): AAW51_RS15455 (WP_047195318.1, 363 aa)

Pathway or system: Lysine biosynthesis.
